MapMan bin: Cellular respiration > glycolysis > methylglyoxal degradation > lactoyl-glutathione lyase (GLX1)
Species: Olea europaea
Database: MapMan bin assignment (PLAZA 5.0)
Identifier: 2.1.2.1
Parent bin: Cellular respiration > glycolysis > methylglyoxal degradation

Genes assigned to this bin (6):
Oeu064904.2 Oeu014929.2 Oeu018480.1 Oeu053752.2 Oeu025272.1 Oeu018368.2
